Pyrimidine degradation in Halohasta litchfieldiae tADL

Genome GCF_002788215.1 (Euryarchaeota); 7 of 7 orthologous groups present.

- SsuD, Pyrimidine monooxygenase RutA (COG2141; EC 1.14.99.46): HALTADL_RS01575 (WP_089672254.1, 327 aa), HALTADL_RS03620 (WP_089672830.1, 210 aa), HALTADL_RS06620 (WP_089673553.1, 327 aa), HALTADL_RS08190 (WP_089672678.1, 342 aa)
- PncA, Ureidoacrylate amidohydrolase (COG1335; EC 3.5.1.110): HALTADL_RS15425 (WP_089671428.1, 183 aa), HALTADL_RS16340 (WP_089673622.1, 190 aa)
- RidA, Enamine deaminase RidA (COG0251; EC 3.5.99.10): HALTADL_RS09420 (WP_089670551.1, 127 aa), HALTADL_RS12815 (WP_089671128.1, 126 aa)
- NfnB, Malonic semialdehyde reductase (COG0778; EC 1.1.1.298): HALTADL_RS00255 (WP_089673728.1, 262 aa)
- YdfG, 3-hydroxy acid dehydrogenase (COG4221; 1.1.1.298;EC 1.1.1.381): HALTADL_RS02090 (WP_089673109.1, 246 aa), HALTADL_RS06075 (WP_241211151.1, 250 aa), HALTADL_RS16205 (WP_089673287.1, 233 aa)
- RutF, NADH-flavin reductase (COG1853; EC 1.5.1.42): HALTADL_RS02690 (WP_089673796.1, 196 aa)
- UraA, Xanthine/uracil permease (COG2233): HALTADL_RS12770 (WP_089671120.1, 456 aa)
